Pathway: Riboflavin metabolism - Microcella daejeonensis
KEGG pathway mdb00740
Organism: Microcella daejeonensis (Prokaryotes > Bacteria > Actinomycetota > Microcella)
Derived from the reference map by orthology, which does not show that the pathway is active here.
Class: Metabolism > Metabolism of cofactors and vitamins

[Riboflavin biosynthesis, plants and bacteria, GTP => riboflavin/FMN/FAD (module M00125, complete in this genome)]
Step 1: GTP => 2,5-Diamino-6-(5-phospho-D-ribosylamino)pyrimidin-4(3H)-one. GTP + 4 H2O <=> Formate + 2,5-Diamino-6-(5-phospho-D-ribosylamino)pyrimidin-4(3H)-one + 2 Orthophosphate (R00425, EC 3.5.4.25). Catalysed by 3,4-dihydroxy 2-butanone 4-phosphate synthase / GTP cyclohydrolase II: ribB (OVN18_02645).
Step 2: 2,5-Diamino-6-(5-phospho-D-ribosylamino)pyrimidin-4(3H)-one => 5-Amino-6-(5'-phosphoribosylamino)uracil. 2,5-Diamino-6-(5-phospho-D-ribosylamino)pyrimidin-4(3H)-one + H2O <=> 5-Amino-6-(5'-phosphoribosylamino)uracil + Ammonia (R03459, EC 3.5.4.26). Catalysed by diaminohydroxyphosphoribosylaminopyrimidine deaminase / 5-amino-6-(5-phosphoribosylamino)uracil reductase: ribD (OVN18_02635).
Step 3: 5-Amino-6-(5'-phosphoribosylamino)uracil => 5-Amino-6-(5'-phospho-D-ribitylamino)uracil. 5-Amino-6-(5'-phospho-D-ribitylamino)uracil + NADP+ <=> 5-Amino-6-(5'-phosphoribosylamino)uracil + NADPH + H+ (R03458, EC 1.1.1.193). Catalysed by diaminohydroxyphosphoribosylaminopyrimidine deaminase / 5-amino-6-(5-phosphoribosylamino)uracil reductase: ribD.
Step 4: 5-Amino-6-(5'-phospho-D-ribitylamino)uracil => 5-Amino-6-(1-D-ribitylamino)uracil. 5-Amino-6-(5'-phospho-D-ribitylamino)uracil + H2O <=> 5-Amino-6-(1-D-ribitylamino)uracil + Orthophosphate (R07280, EC 3.1.3.104). Catalysed by 5-amino-6-(5-phospho-D-ribitylamino)uracil phosphatase: OVN18_05980.
Step 5: New starting compound: D-Ribulose 5-phosphate => L-3,4-Dihydroxybutan-2-one 4-phosphate. D-Ribulose 5-phosphate <=> L-3,4-Dihydroxybutan-2-one 4-phosphate + Formate (R07281, EC 4.1.99.12). Catalysed by 3,4-dihydroxy 2-butanone 4-phosphate synthase / GTP cyclohydrolase II: ribB.
Step 6: 5-Amino-6-(1-D-ribitylamino)uracil + L-3,4-Dihydroxybutan-2-one 4-phosphate => 6,7-Dimethyl-8-(D-ribityl)lumazine. 5-Amino-6-(1-D-ribitylamino)uracil + L-3,4-Dihydroxybutan-2-one 4-phosphate <=> 6,7-Dimethyl-8-(D-ribityl)lumazine + 2 H2O + Orthophosphate (R04457, EC 2.5.1.78). Catalysed by 6,7-dimethyl-8-ribityllumazine synthase: ribH (OVN18_02650).
Step 7: 6,7-Dimethyl-8-(D-ribityl)lumazine => Riboflavin. 2 6,7-Dimethyl-8-(D-ribityl)lumazine <=> Riboflavin + 5-Amino-6-(1-D-ribitylamino)uracil (R00066, EC 2.5.1.9). Catalysed by riboflavin synthase: OVN18_02640.
Step 8: Riboflavin => FMN. ATP + Riboflavin <=> ADP + FMN (R00549, EC 2.7.1.26). Catalysed by riboflavin kinase / FMN adenylyltransferase: OVN18_10885.
Step 9: FMN => FAD. ATP + FMN <=> Diphosphate + FAD (R00161, EC 2.7.7.2). Catalysed by riboflavin kinase / FMN adenylyltransferase: OVN18_10885.

[Further reactions]
* FMN => Reduced FMN. Reduced FMN + NADP+ <=> FMN + NADPH + H+ (R05706, EC 1.5.1.38). Catalysed by FMN reductase: msuE (OVN18_07165).

[Modules complete in this genome]
* Riboflavin biosynthesis, plants and bacteria, GTP => riboflavin/FMN/FAD (M00125)
